A KEGG organism pathway
Organism: Magallana gigas (Pacific oyster) (Eukaryotes > Animals > other Protostomes > Mollusks)
Derived from the reference map by orthology, which does not show that the pathway is active here.

Reactions
* 1D-myo-Inositol 3-phosphate => myo-Inositol. 1D-myo-Inositol 3-phosphate + H2O <=> myo-Inositol + Orthophosphate (R01187, EC 3.1.3.25). Catalysed by myo-inositol-1(or 4)-monophosphatase: 105321301.
* myo-Inositol + CDP-diacylglycerol => 1-Phosphatidyl-D-myo-inositol. CDP-diacylglycerol + myo-Inositol <=> CMP + 1-Phosphatidyl-D-myo-inositol (R01802, EC 2.7.8.11). Catalysed by CDP-diacylglycerol--inositol 3-phosphatidyltransferase: 105338399.
* 1-Phosphatidyl-D-myo-inositol => 1,2-Diacyl-sn-glycerol + Inositol 1-phosphate. 1-Phosphatidyl-D-myo-inositol + H2O <=> Inositol 1-phosphate + 1,2-Diacyl-sn-glycerol (R03332, EC 3.1.4.11). Catalysed by phosphatidylinositol phospholipase C, gamma-1: 105340725; phosphatidylinositol phospholipase C, delta: 105342681; phosphatidylinositol phospholipase C, beta: 105335651, 105343409; phosphatidylinositol phospholipase C, epsilon: 105331084, 117690561.
* Inositol 1-phosphate => myo-Inositol. Inositol 1-phosphate + H2O <=> myo-Inositol + Orthophosphate (R01185, EC 3.1.3.25). Catalysed by myo-inositol-1(or 4)-monophosphatase: 105321301.
* 1,2-Diacyl-sn-glycerol => Phosphatidate. ATP + 1,2-Diacyl-sn-glycerol <=> ADP + Phosphatidate (R02240, EC 2.7.1.107). Catalysed by diacylglycerol kinase (ATP): 105319011, 105320328, 105324494, 105341856, 105347404.
* Phosphatidate => CDP-diacylglycerol. CTP + Phosphatidate <=> Diphosphate + CDP-diacylglycerol (R01799, EC 2.7.7.41). Catalysed by phosphatidate cytidylyltransferase: 105320311.
* 1-Phosphatidyl-D-myo-inositol => 1-Phosphatidyl-1D-myo-inositol 4-phosphate. ATP + 1-Phosphatidyl-D-myo-inositol <=> ADP + 1-Phosphatidyl-1D-myo-inositol 4-phosphate (R03361, EC 2.7.1.67). Catalysed by phosphatidylinositol 4-kinase A: 105329971, 117692496; phosphatidylinositol 4-kinase type 2: 105322651; phosphatidylinositol 4-kinase B: 105341855.
* 1-Phosphatidyl-1D-myo-inositol 4-phosphate => 1-Phosphatidyl-D-myo-inositol 4,5-bisphosphate. ATP + 1-Phosphatidyl-1D-myo-inositol 4-phosphate <=> ADP + 1-Phosphatidyl-D-myo-inositol 4,5-bisphosphate (R03469, EC 2.7.1.68). Catalysed by 1-phosphatidylinositol-4-phosphate 5-kinase: 105337303.
* 1-Phosphatidyl-D-myo-inositol 4,5-bisphosphate => D-myo-Inositol 1,4,5-trisphosphate + 1,2-Diacyl-sn-glycerol. 1-Phosphatidyl-D-myo-inositol 4,5-bisphosphate + H2O <=> D-myo-Inositol 1,4,5-trisphosphate + 1,2-Diacyl-sn-glycerol (R03435, EC 3.1.4.11). Catalysed by phosphatidylinositol phospholipase C, gamma-1: 105340725; phosphatidylinositol phospholipase C, delta: 105342681; phosphatidylinositol phospholipase C, beta: 105335651, 105343409; phosphatidylinositol phospholipase C, epsilon: 105331084, 117690561.
* D-myo-Inositol 1,4,5-trisphosphate => 1D-myo-Inositol 1,4-bisphosphate. D-myo-Inositol 1,4,5-trisphosphate + H2O <=> 1D-myo-Inositol 1,4-bisphosphate + Orthophosphate (R03394, EC 3.1.3.56). Catalysed by inositol polyphosphate 5-phosphatase INPP5A: 105335996.
* 1D-myo-Inositol 1,4-bisphosphate => myo-Inositol 4-phosphate. 1D-myo-Inositol 1,3,4-trisphosphate + H2O <=> D-myo-Inositol 3,4-bisphosphate + Orthophosphate (R03427, EC 3.1.3.57). Catalysed by inositol polyphosphate 1-phosphatase: 105347500.
* myo-Inositol 4-phosphate => myo-Inositol. myo-Inositol 4-phosphate + H2O <=> myo-Inositol + Orthophosphate (R01186, EC 3.1.3.25). Catalysed by myo-inositol-1(or 4)-monophosphatase: 105321301.
* D-myo-Inositol 1,4,5-trisphosphate => 1D-myo-Inositol 1,3,4,5-tetrakisphosphate. ATP + D-myo-Inositol 1,4,5-trisphosphate <=> ADP + 1D-myo-Inositol 1,3,4,5-tetrakisphosphate (R03433, EC 2.7.1.127). Catalysed by 1D-myo-inositol-triphosphate 3-kinase: 105335845, 105336889.
* 1D-myo-Inositol 1,3,4,5-tetrakisphosphate => 1D-myo-Inositol 1,3,4-trisphosphate. 1D-myo-Inositol 1,3,4,5-tetrakisphosphate + H2O <=> 1D-myo-Inositol 1,3,4-trisphosphate + Orthophosphate (R03430, EC 3.1.3.56). Catalysed by inositol polyphosphate 5-phosphatase INPP5A: 105335996.
* 1D-myo-Inositol 1,3,4-trisphosphate => D-myo-Inositol 3,4-bisphosphate. 1D-myo-Inositol 1,4-bisphosphate + H2O <=> myo-Inositol 4-phosphate + Orthophosphate (R03393, EC 3.1.3.57). Catalysed by inositol polyphosphate 1-phosphatase: 105347500.
* 1D-myo-Inositol 1,3,4-trisphosphate => 1D-myo-Inositol 1,3,4,6-tetrakisphosphate. ATP + 1D-myo-Inositol 1,3,4-trisphosphate <=> ADP + 1D-myo-Inositol 1,3,4,6-tetrakisphosphate (R03429, EC 2.7.1.159). Catalysed by inositol-1,3,4-trisphosphate 5/6-kinase / inositol-tetrakisphosphate 1-kinase: 105337850.
* 1D-myo-Inositol 1,3,4,6-tetrakisphosphate => 1D-myo-Inositol 1,3,4,5,6-pentakisphosphate. ATP + 1D-myo-Inositol 1,3,4,6-tetrakisphosphate <=> ADP + 1D-myo-Inositol 1,3,4,5,6-pentakisphosphate (R03478, EC 2.7.1.140). Catalysed by inositol-polyphosphate multikinase: 105329464.
* 1D-myo-Inositol 1,3,4,5,6-pentakisphosphate => Phytic acid. Phytic acid + ADP <=> 1D-myo-Inositol 1,3,4,5,6-pentakisphosphate + ATP (R05202, EC 2.7.1.158). Catalysed by inositol-pentakisphosphate 2-kinase: 105340067.
* Phytic acid => 1-Diphosinositol pentakisphosphate. ATP + Phytic acid <=> ADP + 1-Diphosinositol pentakisphosphate (R05799, EC 2.7.4.24). Catalysed by inositol-hexakisphosphate/diphosphoinositol-pentakisphosphate 1-kinase: 105332818.
* 1-Diphosinositol pentakisphosphate => 1D-myo-Inositol 1,5-bis(diphosphate) 2,3,4,6-tetrakisphosphate. ATP + 1-Diphosinositol pentakisphosphate <=> ADP + 1D-myo-Inositol 1,5-bis(diphosphate) 2,3,4,6-tetrakisphosphate (R10548, EC 2.7.4.21). Catalysed by inositol-hexakisphosphate 5-kinase: 105335247, 105344155.
* Phytic acid => 5-PP-InsP5. ATP + Phytic acid <=> ADP + 5-PP-InsP5 (R09087, EC 2.7.4.21). Catalysed by inositol-hexakisphosphate 5-kinase: 105335247, 105344155.
* 5-PP-InsP5 => 1D-myo-Inositol 1,5-bis(diphosphate) 2,3,4,6-tetrakisphosphate. ATP + 5-PP-InsP5 <=> ADP + 1D-myo-Inositol 1,5-bis(diphosphate) 2,3,4,6-tetrakisphosphate (R08964, EC 2.7.4.24). Catalysed by inositol-hexakisphosphate/diphosphoinositol-pentakisphosphate 1-kinase: 105332818.
* 1D-myo-Inositol 1,3,4-trisphosphate => D-myo-Inositol 1,3-bisphosphate. 1D-myo-Inositol 1,3,4-trisphosphate + H2O <=> D-myo-Inositol 1,3-bisphosphate + Orthophosphate (R10950, EC 3.1.3.66). Catalysed by inositol polyphosphate-4-phosphatase: 105321544.
* 1D-myo-Inositol 1,3,4,5-tetrakisphosphate => 1D-myo-Inositol 1,3,4,5,6-pentakisphosphate. ATP + 1D-myo-Inositol 1,3,4,5-tetrakisphosphate <=> ADP + 1D-myo-Inositol 1,3,4,5,6-pentakisphosphate (R10953, EC 2.7.1.151). Catalysed by inositol-polyphosphate multikinase: 105329464.
* D-myo-Inositol 1,4,5-trisphosphate => 1D-myo-Inositol 1,4,5,6-tetrakisphosphate. ATP + D-myo-Inositol 1,4,5-trisphosphate <=> ADP + 1D-myo-Inositol 1,4,5,6-tetrakisphosphate (R05800, EC 2.7.1.151). Catalysed by inositol-polyphosphate multikinase: 105329464.
* 1D-myo-Inositol 1,4,5,6-tetrakisphosphate => 1D-myo-Inositol 1,3,4,5,6-pentakisphosphate. ATP + 1D-myo-Inositol 1,4,5,6-tetrakisphosphate <=> ADP + 1D-myo-Inositol 1,3,4,5,6-pentakisphosphate (R05801, EC 2.7.1.151). Catalysed by inositol-polyphosphate multikinase: 105329464.
* 1-Phosphatidyl-D-myo-inositol 4,5-bisphosphate => 1-Phosphatidyl-1D-myo-inositol 4-phosphate. 1-Phosphatidyl-D-myo-inositol 4,5-bisphosphate + H2O <=> 1-Phosphatidyl-1D-myo-inositol 4-phosphate + Orthophosphate (R04404, EC 3.1.3.36). Catalysed by inositol polyphosphate 5-phosphatase INPP5B/F: 105319752; inositol polyphosphate 5-phosphatase INPP5E: 105331671; synaptojanin: 105341511.
* 1-Phosphatidyl-1D-myo-inositol 4-phosphate => 1-Phosphatidyl-1D-myo-inositol 3,4-bisphosphate. ATP + 1-Phosphatidyl-1D-myo-inositol 4-phosphate <=> ADP + 1-Phosphatidyl-1D-myo-inositol 3,4-bisphosphate (R05795, EC 2.7.1.154). Catalysed by phosphatidylinositol-4-phosphate 3-kinase: 105340044; phosphoinositide-3-kinase regulatory subunit alpha/beta/delta: 105321629.
* 1-Phosphatidyl-1D-myo-inositol 3,4-bisphosphate => 1-Phosphatidyl-1D-myo-inositol 3-phosphate. D-myo-Inositol 3,4-bisphosphate + H2O <=> 1D-myo-Inositol 3-phosphate + Orthophosphate (R04372, EC 3.1.3.66). Catalysed by inositol polyphosphate-4-phosphatase: 105321544.
* 1-Phosphatidyl-1D-myo-inositol 3-phosphate => 1-Phosphatidyl-D-myo-inositol. 1-Phosphatidyl-1D-myo-inositol 3-phosphate + H2O <=> 1-Phosphatidyl-D-myo-inositol + Orthophosphate (R03363, EC 3.1.3.67). Catalysed by phosphatidylinositol-3,4,5-trisphosphate 3-phosphatase and dual-specificity protein phosphatase PTEN: 105331286, 117684501.
* 1-Phosphatidyl-D-myo-inositol => 1-Phosphatidyl-1D-myo-inositol 3-phosphate. ATP + 1-Phosphatidyl-D-myo-inositol <=> ADP + 1-Phosphatidyl-1D-myo-inositol 3-phosphate (R03362, EC 2.7.1.137, 2.7.1.154). Catalysed by phosphatidylinositol 3-kinase: 105334736; phosphatidylinositol-4-phosphate 3-kinase: 105340044; phosphoinositide-3-kinase regulatory subunit alpha/beta/delta: 105321629.
* 1-Phosphatidyl-1D-myo-inositol 3-phosphate => 1-Phosphatidyl-1D-myo-inositol 3,5-bisphosphate. ATP + 1-Phosphatidyl-1D-myo-inositol 3-phosphate <=> ADP + 1-Phosphatidyl-1D-myo-inositol 3,5-bisphosphate (R05802, EC 2.7.1.150). Catalysed by 1-phosphatidylinositol-3-phosphate 5-kinase: 105338263.
* 1-Phosphatidyl-1D-myo-inositol 3,5-bisphosphate => 1-Phosphatidyl-1D-myo-inositol 5-phosphate. 1-Phosphatidyl-1D-myo-inositol 3,5-bisphosphate + H2O <=> 1-Phosphatidyl-1D-myo-inositol 5-phosphate + Orthophosphate (R10928, EC 3.1.3.95). Catalysed by myotubularin-related protein 1/2: 105348463; myotubularin-related protein 3/4: 105321837; myotubularin-related protein 6/7/8: 105318437; myotubularin-related protein 14: 105345000.
* 1-Phosphatidyl-1D-myo-inositol 5-phosphate => 1-Phosphatidyl-D-myo-inositol 4,5-bisphosphate. ATP + 1-Phosphatidyl-1D-myo-inositol 5-phosphate <=> ADP + 1-Phosphatidyl-D-myo-inositol 4,5-bisphosphate (R05803, EC 2.7.1.149). Catalysed by 1-phosphatidylinositol-5-phosphate 4-kinase: 105334177.
* 1-Phosphatidyl-D-myo-inositol 4,5-bisphosphate => Phosphatidylinositol-3,4,5-trisphosphate. ATP + 1-Phosphatidyl-D-myo-inositol 4,5-bisphosphate <=> ADP + Phosphatidylinositol-3,4,5-trisphosphate (R04545, EC 2.7.1.153). Catalysed by phosphatidylinositol-4,5-bisphosphate 3-kinase catalytic subunit alpha/beta/delta: 105320169, 105346575; phosphoinositide-3-kinase regulatory subunit alpha/beta/delta: 105321629.
* Phosphatidylinositol-3,4,5-trisphosphate => 1-Phosphatidyl-D-myo-inositol 4,5-bisphosphate. Phosphatidylinositol-3,4,5-trisphosphate + H2O <=> 1-Phosphatidyl-D-myo-inositol 4,5-bisphosphate + Orthophosphate (R04513, EC 3.1.3.67). Catalysed by phosphatidylinositol-3,4,5-trisphosphate 3-phosphatase and dual-specificity protein phosphatase PTEN: 105331286, 117684501.
* 1-Phosphatidyl-D-myo-inositol 4,5-bisphosphate => 1-Phosphatidyl-1D-myo-inositol 5-phosphate. 1-Phosphatidyl-D-myo-inositol 4,5-bisphosphate + H2O <=> 1-Phosphatidyl-1D-myo-inositol 5-phosphate + Orthophosphate (R08981, EC 3.1.3.78). Catalysed by phosphatidylinositol-4,5-bisphosphate 4-phosphatase: 105338362.
* Phosphatidylinositol-3,4,5-trisphosphate => 1-Phosphatidyl-1D-myo-inositol 3,4-bisphosphate. Phosphatidylinositol-3,4,5-trisphosphate + H2O <=> 1-Phosphatidyl-1D-myo-inositol 3,4-bisphosphate + Orthophosphate (R09827, EC 3.1.3.36, 3.1.3.86). Catalysed by inositol polyphosphate 5-phosphatase INPP5B/F: 105319752; phosphatidylinositol-3,4,5-trisphosphate 5-phosphatase 2: 105320686; inositol polyphosphate 5-phosphatase INPP5E: 105331671; synaptojanin: 105341511.
* 1-Phosphatidyl-1D-myo-inositol 4-phosphate => 1,2-Diacyl-sn-glycerol + 1D-myo-Inositol 1,4-bisphosphate. 1-Phosphatidyl-1D-myo-inositol 4-phosphate + H2O <=> 1D-myo-Inositol 1,4-bisphosphate + 1,2-Diacyl-sn-glycerol (R10952, EC 3.1.4.11). Catalysed by phosphatidylinositol phospholipase C, gamma-1: 105340725; phosphatidylinositol phospholipase C, delta: 105342681; phosphatidylinositol phospholipase C, beta: 105335651, 105343409; phosphatidylinositol phospholipase C, epsilon: 105331084, 117690561.
* 1-Phosphatidyl-1D-myo-inositol 4-phosphate => 1-Phosphatidyl-D-myo-inositol. 1-Phosphatidyl-1D-myo-inositol 4-phosphate + H2O <=> 1-Phosphatidyl-D-myo-inositol + Orthophosphate (R11680, EC 3.1.3.-). Catalysed by phosphatidylinositol 4-phosphatase: 105325477; phosphatidylinositol 4-phosphatase: 105332899.
* 1-Phosphatidyl-D-myo-inositol => 1-Phosphatidyl-1D-myo-inositol 5-phosphate. ATP + 1-Phosphatidyl-D-myo-inositol <=> ADP + 1-Phosphatidyl-1D-myo-inositol 5-phosphate (R10951, EC 2.7.1.150). Catalysed by 1-phosphatidylinositol-3-phosphate 5-kinase: 105338263.

Other genes on the map
* 105317799: calmodulin-A-like [K02183]
* 105317801: calmodulin-A-like [K02183]
* 105317937: calmodulin [K02183]
* 105319062: calmodulin-beta isoform X1 [K02183]
* 105319316: neo-calmodulin [K02183]
* 105319589: calmodulin-A isoform X1 [K02183]
* 105319918: calmodulin-beta-like isoform X1 [K02183]
* 105319970: calmodulin-A isoform X1 [K02183]
* 105319971: neo-calmodulin-like isoform X2 [K02183]
* 105319972: neo-calmodulin isoform X1 [K02183]
* 105319976: neo-calmodulin [K02183]
* 105319979: calmodulin-beta [K02183]
* 105322084: calmodulin isoform X1 [K02183]
* 105322085: calmodulin [K02183]
* 105325162: calmodulin [K02183]
* 105327997: calmodulin-A [K02183]
* 105327998: calmodulin-A [K02183]
* 105327999: calmodulin-A-like [K02183]
* 105328000: calmodulin-A isoform X1 [K02183]
* 105328002: calmodulin [K02183]
* 105328003: calmodulin-beta isoform X1 [K02183]
* 105328004: neo-calmodulin-like [K02183]
* 105328005: calmodulin-A [K02183]
* 105328007: calmodulin isoform X2 [K02183]
* 105328008: calmodulin-A [K02183]
* 105329480: calmodulin-A isoform X2 [K02183]
* 105329481: troponin C isoform X1 [K02183]
* 105329648: insoluble matrix shell protein 5 [K02183]
* 105331481: neo-calmodulin [K02183]
* 105331896: calmodulin-4 isoform X1 [K02183]
* 105332960: calmodulin-A [K02183]
* 105334726: calmodulin isoform X1 [K02183]
* 105334728: calmodulin [K02183]
* 105334729: calmodulin isoform X2 [K02183]
* 105334730: calmodulin-beta [K02183]
* 105334733: calmodulin isoform X2 [K02183]
* 105334734: calmodulin [K02183]
* 105334735: calmodulin [K02183]
* 105334743: calmodulin-like [K02183]
* 105334745: calmodulin, flagellar-like [K02183]
* 105336788: neo-calmodulin isoform X1 [K02183]
* 105338356: neo-calmodulin isoform X2 [K02183]
* 105338360: calmodulin [K02183]
* 105338361: calmodulin [K02183]
* 105338363: calmodulin [K02183]
* 105338364: calmodulin-1 [K02183]
* 105338369: calmodulin-like [K02183]
* 105339773: neo-calmodulin-like [K02183]
* 105339774: calmodulin [K02183]
* 105340108: calmodulin [K02183]
* 105341779: neo-calmodulin [K02183]
* 105341783: calmodulin isoform X1 [K02183]
* 105342224: caltractin [K02183]
* 105342292: calmodulin isoform X2 [K02183]
* 105344068: calmodulin [K02183]
* 105347389: caltractin [K02183]
* 105347567: neo-calmodulin isoform X3 [K02183]
* 117680526: neo-calmodulin-like [K02183]
* 117680666: troponin C, skeletal muscle-like isoform X1 [K02183]
* 117687161: uncharacterized protein LOC117687161 [K02183]
* 117687190: uncharacterized protein isoform X1 [K02183]
* 117688905: calmodulin-like [K02183]
* 136269472: calmodulin-like [K02183]
* 136272363: uncharacterized protein [K02183]
* 136276645: uncharacterized protein [K02183]
* 105335066: calcium-dependent protein kinase C isoform X1 [K02677; EC 2.7.11.13]
* 105325881: inositol 1,4,5-triphosphate receptor type 1 [K04958]
* 105319800: inositol monophosphatase 3 [K15759; EC 3.1.3.7]

The pathway described above: Phosphatidylinositol signaling system - Magallana gigas (Pacific oyster)
KEGG pathway crg04070
Class: Environmental Information Processing > Signal transduction
